Pathway: Selenocompound metabolism - Salipiger sp. CCB-MM3
KEGG pathway yan00450
Organism: Salipiger sp. CCB-MM3 (Prokaryotes > Bacteria > Alphaproteobacteria > Salipiger)
The steps and any description are KEGG's general ones. This genome's genes are matched to them by orthology.
Class: Metabolism > Metabolism of other amino acids

## Reactions
* L-Selenocysteine => L-Alanine + Hydrogen selenide. L-Selenocysteine + Reduced acceptor <=> Hydrogen selenide + L-Alanine + Acceptor (R03599, EC 4.4.1.16). Catalysed by cysteine desulfurase / selenocysteine lyase: AYJ57_02930.
* Hydrogen selenide => Selenophosphoric acid. ATP + Hydrogen selenide + H2O <=> AMP + Selenophosphoric acid + Orthophosphate (R03595, EC 2.7.9.3). Catalysed by selenide, water dikinase: AYJ57_15060.
* Selenate => Adenylyl selenate. ATP + Selenate <=> Diphosphate + Adenylyl selenate (R04929, EC 2.7.7.4). Catalysed by sulfate adenylyltransferase subunit 2: AYJ57_25280; sulfate adenylyltransferase: AYJ57_09865.
* L-Selenocystathionine => Selenohomocysteine. L-Selenocystathionine + H2O <=> Selenohomocysteine + Ammonia + Pyruvate (R04941, EC 4.4.1.13). Catalysed by cysteine-S-conjugate beta-lyase: AYJ57_08625, AYJ57_21110.
* Selenohomocysteine => L-Selenomethionine. Selenohomocysteine + 5-Methyltetrahydropteroyltri-L-glutamate <=> L-Selenomethionine + Tetrahydropteroyltri-L-glutamate (R09365, EC 2.1.1.13, 2.1.1.14). Catalysed by 5-methyltetrahydrofolate--homocysteine methyltransferase: AYJ57_01280, AYJ57_00090, AYJ57_13340; 5-methyltetrahydropteroyltriglutamate--homocysteine methyltransferase: AYJ57_25100.
* L-Selenomethionine => Selenomethionyl-tRNA(Met). ATP + L-Selenomethionine + tRNA(Met) <=> AMP + Diphosphate + Selenomethionyl-tRNA(Met) (R04773, EC 6.1.1.10). Catalysed by methionyl-tRNA synthetase: AYJ57_14155.
* Selenite => Hydrogen selenide. Hydrogen selenide + 3 NADP+ + 3 H2O <=> Selenite + 3 NADPH + 5 H+ (R03596, EC 1.8.1.9). Catalysed by thioredoxin reductase (NADPH): AYJ57_09855, AYJ57_21070.
* Methylselenic acid => Methaneselenol. 2 NADPH + 2 H+ + Methylselenic acid <=> 2 NADP+ + 2 H2O + Methaneselenol (R09372, EC 1.8.1.9). Catalysed by thioredoxin reductase (NADPH): AYJ57_09855, AYJ57_21070.
